A KEGG organism pathway
Organism: Mycobacterium kansasii ATCC 12478 (Prokaryotes > Bacteria > Actinomycetota > Mycobacterium)
The steps and any description are KEGG's general ones. This genome's genes are matched to them by orthology.
Only part of this genome's gene assignments is listed here.

Genes
MKAN_24955: polynucleotide phosphorylase [K00962; EC 2.7.7.8]
MKAN_26120: Holliday junction resolvase [K01159; EC 3.1.21.10]
MKAN_15205: DNA helicase [K02314; EC 5.6.2.3]
MKAN_04670: hypothetical protein [K02316; EC 2.7.7.101]
MKAN_28025: DNA polymerase I [K02335; EC 2.7.7.7]
MKAN_27690: DNA polymerase III subunit alpha [K02337; EC 2.7.7.7]
MKAN_14830: DNA polymerase III subunit beta [K02338; EC 2.7.7.7]
MKAN_05095: hypothetical protein [K02340; EC 2.7.7.7]
MKAN_12630: DNA polymerase III subunit delta' [K02341; EC 2.7.7.7]
MKAN_02855: hypothetical protein [K02342; EC 2.7.7.7]
MKAN_13395: DNA polymerase III subunit epsilon [K02342; EC 2.7.7.7]
MKAN_13445: DNA polymerase III subunit gamma/tau [K02343; EC 2.7.7.7]
MKAN_26125: Holliday junction DNA helicase RuvA [K03550]
MKAN_26130: Holliday junction DNA helicase RuvB [K03551; EC 5.6.2.4]
MKAN_19270: exodeoxyribonuclease V subunit alpha [K03581; EC 3.1.11.5]
MKAN_19275: exodeoxyribonuclease V subunit beta [K03582; EC 3.1.11.5]
MKAN_19280: exodeoxyribonuclease V subunit gamma [K03583; EC 3.1.11.5]
MKAN_28360: DNA repair protein RecN [K03631]
MKAN_23695: ATP-dependent DNA helicase RecG [K03655; EC 5.6.2.4]
MKAN_09000: ATP-dependent DNA helicase PcrA [K03657; EC 5.6.2.4]
MKAN_21740: ATP-dependent DNA helicase [K03657; EC 5.6.2.4]
MKAN_21770: ATP-dependent DNA helicase [K03657; EC 5.6.2.4]
MKAN_26695: primosome assembly protein PriA [K04066; EC 5.6.2.4]

Name of this pathway: Homologous recombination - Mycobacterium kansasii ATCC 12478
KEGG pathway mkn03440
Class: Genetic Information Processing > Replication and repair
